One subsystem of EMBL GEMs Corynebacterium imitans DSM 44264, a genome-scale metabolic model of Corynebacterium imitans DSM 44264: 3 reactions and 3 genes.
The model file names no subsystems; reactions are grouped by the subsystem or pathway that their identifiers have in BiGG, VMH, KEGG or MetaCyc, so a group may be only a fragment of its pathway.

reaction | equation | compartment | EC | gene rule | PMID
Acyl Carrier Protein Synthase | CoA + H2O → 2 H+ + Pantetheine 4'-phosphate + Adenosine 3',5'-bisphosphate | cytosol | 3.6.1.- | WP_038587866.1 | -
2C-methyl-D-erythritol 2,4 cyclodiphosphate dehydratase | 2-C-methyl-D-erythritol 2,4-cyclodiphosphate + H+ + Ferredoxin (reduced form 4:2) → 1-hydroxy-2-methyl-2-(E)-butenyl 4-diphosphate + H2O + Ferredoxin (oxidized form 4:2) | cytosol | - | WP_038591221.1 | -
Phosphopantothenate-cysteine ligase | D-4'-Phosphopantothenate + CTP + L-Cysteine → N-((R)-4-Phosphopantothenoyl)-L-cysteine + CDP + H+ + Phosphate | cytosol | 6.3.2.5 | WP_051904857.1 | -

Subsystem: Vitamins and Cofactor Biosynthesis